Sopen05g029780 targets
Solanum pennellii, PlantRegMap

Method: promoter scan with the factor's binding motif, no further support

Genes with the motif in their promoter (544):
Sopen02g007880, Sopen12g008390, Sopen02g030860, Sopen07g007950, Sopen06g003930, Sopen12g017660, Sopen02g020980, Sopen01g045400, Sopen04g004990, Sopen12g014830, Sopen12g005090, Sopen06g035980, Sopen03g013880, Sopen12g015050, Sopen03g018020, Sopen09g030970, Sopen06g029120, Sopen06g009220, Sopen01g002440, Sopen00g006110, Sopen05g026170, Sopen11g029090, Sopen01g012680, Sopen10g010540, Sopen11g020850,
Sopen09g018010, Sopen00g003160, Sopen02g019920, Sopen02g018970, Sopen04g022600, Sopen07g025820, Sopen12g017510, Sopen04g006850, Sopen04g007180, Sopen01g005870, Sopen09g024330, Sopen06g005430, Sopen07g002120, Sopen08g006900, Sopen10g033710, Sopen04g031100, Sopen10g022640, Sopen12g030900, Sopen10g012850, Sopen08g009720, Sopen03g041510, Sopen11g014960, Sopen04g017480, Sopen03g020730, Sopen07g011080,
Sopen03g017930, Sopen12g020190, Sopen03g018660, Sopen10g012810, Sopen07g031460, Sopen06g009460, Sopen03g032960, Sopen11g018950, Sopen10g008020, Sopen08g012950, Sopen11g003300, Sopen12g005490, Sopen01g008180, Sopen04g030350, Sopen06g025080, Sopen04g028730, Sopen10g015730, Sopen09g033600, Sopen03g025310, Sopen06g026390, Sopen12g003360, Sopen03g014450, Sopen04g027050, Sopen00g001290, Sopen12g028360,
Sopen10g015640, Sopen08g018790, Sopen01g024870, Sopen02g024180, Sopen07g026690, Sopen06g009230, Sopen09g013590, Sopen03g016010, Sopen07g028980, Sopen01g030620, Sopen02g023630, Sopen00g011000, Sopen01g035360, Sopen09g030880, Sopen09g002000, Sopen04g012550, Sopen07g026870, Sopen01g004390, Sopen03g001180, Sopen00g001690, Sopen01g002340, Sopen09g012520, Sopen06g011000, Sopen10g027530, Sopen11g029560,
Sopen11g028300, Sopen03g036110, Sopen10g006250, Sopen08g011580, Sopen09g018820, Sopen10g034030, Sopen07g024900, Sopen05g021580, Sopen04g009050, Sopen08g015320, Sopen03g027860, Sopen02g017920, Sopen12g025460, Sopen10g035400, Sopen07g029070, Sopen09g002080, Sopen02g032310, Sopen06g023880, Sopen12g005070, Sopen06g005500, Sopen08g024320, Sopen09g029960, Sopen12g014110, Sopen02g032700, Sopen10g034830,
Sopen12g011280, Sopen09g002130, Sopen08g017430, Sopen01g047330, Sopen01g016870, Sopen03g013780, Sopen09g004420, Sopen11g013620, Sopen04g011020, Sopen03g019160, Sopen03g034280, Sopen05g034080, Sopen12g034830, Sopen06g024840, Sopen11g017850, Sopen05g006090, Sopen04g011190, Sopen10g030260, Sopen08g007430, Sopen04g017160, Sopen08g026220, Sopen02g002210, Sopen05g033540, Sopen04g009600, Sopen11g015920,
Sopen08g024830, Sopen08g003610, Sopen04g013500, Sopen01g004550, Sopen11g018610, Sopen03g008470, Sopen03g039540, Sopen09g011180, Sopen08g019630, Sopen03g037720, Sopen06g025830, Sopen07g014980, Sopen03g029450, Sopen11g010080, Sopen08g021120, Sopen01g003970, Sopen03g025980, Sopen02g039200, Sopen05g022220, Sopen09g013920, Sopen10g021800, Sopen03g031940, Sopen06g009450, Sopen01g009620, Sopen01g028720,
Sopen06g002130, Sopen09g015790, Sopen05g005730, Sopen02g006000, Sopen05g021160, Sopen07g029710, Sopen03g028280, Sopen04g012180, Sopen03g032870, Sopen08g011930, Sopen11g021020, Sopen06g014450, Sopen03g040170, Sopen12g017720, Sopen03g017150, Sopen12g010840, Sopen06g002690, Sopen03g014150, Sopen02g001120, Sopen12g002030, Sopen12g031180, Sopen04g022710, Sopen04g019050, Sopen08g018120, Sopen05g021980,
Sopen05g016310, Sopen08g001040, Sopen05g028470, Sopen02g011480, Sopen11g021430, Sopen03g009160, Sopen07g020510, Sopen03g014090, Sopen05g019200, Sopen04g010450, Sopen08g014490, Sopen12g025250, Sopen02g012060, Sopen01g019820, Sopen03g028360, Sopen09g026690, Sopen01g019240, Sopen05g006830, Sopen01g042830, Sopen07g003000, Sopen09g031030, Sopen07g007530, Sopen03g029630, Sopen08g006720, Sopen06g031090,
Sopen11g029110, Sopen07g006850, Sopen03g025500, Sopen07g009170, Sopen11g013820, Sopen10g023110, Sopen01g016730, Sopen06g018580, Sopen01g045040, Sopen05g023650, Sopen12g028270, Sopen03g006140, Sopen06g020650, Sopen07g015070, Sopen07g024610, Sopen11g025620, Sopen09g023870, Sopen02g026860, Sopen10g028460, Sopen03g007830, Sopen04g032490, Sopen03g012520, Sopen05g009410, Sopen05g012590, Sopen09g014900,
Sopen04g011280, Sopen09g003970, Sopen05g029980, Sopen10g016500, Sopen10g034110, Sopen05g021000, Sopen03g025740, Sopen06g029270, Sopen10g003310, Sopen01g014370, Sopen02g022090, Sopen08g021490, Sopen08g013680, Sopen10g007860, Sopen06g026750, Sopen09g022060, Sopen05g026890, Sopen03g034710, Sopen04g004690, Sopen05g023810, Sopen09g023230, Sopen01g052090, Sopen09g014030, Sopen12g003870, Sopen11g017020,
Sopen06g007620, Sopen07g007970, Sopen10g006980, Sopen05g025630, Sopen07g032940, Sopen05g032480, Sopen01g052990, Sopen05g025190, Sopen07g019380, Sopen09g002150, Sopen11g003080, Sopen03g027380, Sopen09g019570, Sopen11g018970, Sopen04g024670, Sopen09g009190, Sopen04g025500, Sopen08g006630, Sopen02g009680, Sopen01g032110, Sopen09g036230, Sopen12g013830, Sopen05g009960, Sopen04g001310, Sopen03g008480,
Sopen08g008970, Sopen04g033770, Sopen12g024710, Sopen06g004030, Sopen05g018760, Sopen06g032180, Sopen08g023240, Sopen11g004180, Sopen05g003260, Sopen01g024040, Sopen10g034220, Sopen09g022480, Sopen01g003230, Sopen05g023290, Sopen01g030720, Sopen06g011890, Sopen07g018290, Sopen02g024840, Sopen01g029910, Sopen01g014960, Sopen12g017850, Sopen03g018870, Sopen01g024010, Sopen06g008210, Sopen07g002650,
Sopen01g005010, Sopen04g020550, Sopen01g030230, Sopen03g036900, Sopen10g010970, Sopen12g011800, Sopen07g008990, Sopen12g017880, Sopen09g017290, Sopen12g019330, Sopen07g008310, Sopen06g012400, Sopen12g029460, Sopen07g013200, Sopen08g030950, Sopen01g027670, Sopen09g002110, Sopen04g035600, Sopen10g023810, Sopen12g015860, Sopen08g008860, Sopen12g018160, Sopen10g007350, Sopen08g009130, Sopen09g015630,
Sopen04g035550, Sopen03g037390, Sopen01g043630, Sopen12g005520, Sopen03g019000, Sopen06g020530, Sopen05g016320, Sopen05g022320, Sopen02g016060, Sopen10g017900, Sopen08g020310, Sopen01g013730, Sopen07g026000, Sopen03g024880, Sopen09g025670, Sopen06g020460, Sopen05g022110, Sopen12g009020, Sopen02g007620, Sopen10g016280, Sopen05g031600, Sopen11g025440, Sopen05g020960, Sopen08g026380, Sopen02g003590,
Sopen12g018180, Sopen08g007120, Sopen01g018400, Sopen05g007170, Sopen12g019480, Sopen10g001650, Sopen06g005750, Sopen03g025470, Sopen04g019480, Sopen12g020230, Sopen10g020540, Sopen02g007590, Sopen01g034760, Sopen07g027700, Sopen01g027440, Sopen05g007110, Sopen12g019500, Sopen01g020380, Sopen10g030060, Sopen05g031890, Sopen11g017190, Sopen04g019440, Sopen11g029540, Sopen09g035940, Sopen07g001750,
Sopen05g015210, Sopen02g038480, Sopen05g022640, Sopen09g023450, Sopen04g021860, Sopen12g025660, Sopen10g008090, Sopen10g035830, Sopen09g014750, Sopen07g012720, Sopen08g027770, Sopen01g024750, Sopen10g010360, Sopen04g001480, Sopen03g020770, Sopen08g027580, Sopen08g013220, Sopen01g011640, Sopen06g008830, Sopen04g014700, Sopen05g007870, Sopen01g027030, Sopen02g018000, Sopen02g016710, Sopen12g026840,
Sopen10g019040, Sopen04g020680, Sopen02g031150, Sopen08g013910, Sopen11g020500, Sopen09g025710, Sopen07g015960, Sopen09g030900, Sopen01g014060, Sopen08g019300, Sopen03g023400, Sopen11g017000, Sopen07g027020, Sopen05g001880, Sopen01g034420, Sopen06g030480, Sopen09g015350, Sopen04g010000, Sopen08g010120, Sopen03g034950, Sopen01g036260, Sopen08g016580, Sopen08g002670, Sopen10g006970, Sopen03g008280,
Sopen12g012650, Sopen07g015210, Sopen12g011070, Sopen12g031650, Sopen01g018370, Sopen07g023920, Sopen05g029250, Sopen07g032750, Sopen06g024520, Sopen12g026090, Sopen01g022790, Sopen12g034110, Sopen03g010020, Sopen01g019650, Sopen04g029520, Sopen03g026410, Sopen01g002780, Sopen03g001880, Sopen08g023100, Sopen07g009180, Sopen00g006520, Sopen08g015310, Sopen03g008550, Sopen03g017010, Sopen05g017370,
Sopen10g016780, Sopen01g006810, Sopen11g010070, Sopen02g032370, Sopen11g001020, Sopen10g007050, Sopen10g008610, Sopen04g011570, Sopen10g010380, Sopen10g001660, Sopen01g032430, Sopen10g022830, Sopen02g035730, Sopen05g029400, Sopen10g018010, Sopen09g011660, Sopen10g015160, Sopen06g020570, Sopen03g020780, Sopen07g012980, Sopen11g021510, Sopen10g004640, Sopen12g024450, Sopen05g018230, Sopen01g030650,
Sopen03g024830, Sopen11g029900, Sopen04g022450, Sopen10g009010, Sopen06g007210, Sopen12g024970, Sopen02g013180, Sopen08g019040, Sopen09g003710, Sopen01g012690, Sopen09g011680, Sopen04g024680, Sopen03g014000, Sopen10g028450, Sopen09g024980, Sopen01g040990, Sopen03g013870, Sopen05g003350, Sopen01g034240, Sopen06g014670, Sopen05g032810, Sopen01g018710, Sopen05g006570, Sopen03g034290, Sopen07g032420,
Sopen08g009980, Sopen06g033450, Sopen06g004770, Sopen05g004860, Sopen05g023760, Sopen01g025460, Sopen03g017310, Sopen07g014250, Sopen09g020420, Sopen12g025970, Sopen00g001680, Sopen03g032880, Sopen03g019510, Sopen02g019240, Sopen01g002270, Sopen04g019100, Sopen02g003950, Sopen09g020040, Sopen05g013070
